Tricarboxylic acid cycle in Ruthenibacterium lactatiformans

Class: Carbohydrate metabolism. Proteins placed by automatic annotation (unreviewed entries).

Sub-pathway: isocitrate from oxaloacetate
Step 1 of 2: citrate synthase (unknown stereospecificity) (EC 2.3.3.16); citrate (Si)-synthase (EC 2.3.3.1). Genes: TQ39_14755 (A0A0D8IZS3), TQ39_07805 (A0A0D8J011)
  oxaloacetate + acetyl-CoA + H2O = citrate + CoA + H(+) [RHEA:16845]

Not placed at a step:
Other members. Genes: TQ39_11530 (A0A0D8IYE2)
